Protoporphyrin-IX biosynthesis in Desulfosporosinus meridiei DSM 13257

Class: Porphyrin-containing compound metabolism. Proteins placed by automatic annotation (unreviewed entries).

Sub-pathway: 5-aminolevulinate from L-glutamyl-tRNA(Glu)
Step 1 of 2: glutamyl-tRNA reductase (EC 1.2.1.70). Genes: hemA (Desmer_1207, J7ISR3)
  (S)-4-amino-5-oxopentanoate + tRNA(Glu) + NADP(+) = L-glutamyl-tRNA(Glu) + NADPH + H(+) [RHEA:12344]
Step 2 of 2: glutamate-1-semialdehyde 2,1-aminomutase (EC 5.4.3.8). Genes: hemL (Desmer_1214, J7INP7)
  (S)-4-amino-5-oxopentanoate = 5-aminolevulinate [RHEA:14265]

Sub-pathway: coproporphyrinogen-III from 5-aminolevulinate
Step 1 of 4: porphobilinogen synthase (EC 4.2.1.24). Genes: Desmer_1211 (J7IVR4)
  2 5-aminolevulinate = porphobilinogen + 2 H2O + H(+) [RHEA:24064]
Step 2 of 4: hydroxymethylbilane synthase (EC 2.5.1.61). Genes: hemC (Desmer_1208, J7INP1)
  4 porphobilinogen + H2O = hydroxymethylbilane + 4 NH4(+) [RHEA:13185]
